# Vancomycin resistance - Thalassoporum mexicanum
KEGG pathway pseu01502
Organism: Thalassoporum mexicanum (Prokaryotes > Bacteria > Cyanobacteriota > Thalassoporum)
Derived from the reference map by orthology, which does not show that the pathway is active here.
Class: Human Diseases > Drug resistance: antimicrobial

Vancomycin (VCM) is a glycopeptide antibiotic agent that inhibits the synthesis of peptidolgycan in the production of bacterial cell walls. It is active in most Gram-positive bacteria and acts by binding to the D-Ala-D-Ala C-terminus of pentapeptide, thus blocking the addition of subunits to the peptidoglycan backbone. The resistance to VCM was first described among enterococci in the late 1980s in Europe. Subsequently, vancomycin-resistant enteococci (VRE) have been observed in many countries. The genes encoding resistance are carried on plasmids that can tranfer themselves from cell to cell and on tranponsons that can jump from plamids to the chromosome. Up to now, at least six resistance operon types are characterized, namely VanA, VanB, VanC, VanD, VanE and VanG. The VanA and VanB operons are detected on plasmids or in the chromosome, whereas the rest are found in the chromosome. In addition, Streptomyces, which is non-pathogenic, non-glycopeptide-producing actinomycete, also shows high-level resistance to VCM. In Streptomyces, novel genes (vanK and vanJ) are characterized with no counterparts found in the resistance clusters of pathogenic bacteria. The expression of vancomycin resistance pathway is induced by the VanS-VanR two component system, and D-Ala-D-Lac or D-Ala-D-Ser dipsipeptides are formed in place of D-Ala-D-Ala dipeptide. Thus, VCM cannot bind to pentadepsipeptide[D-Lac] or pentadepsipeptide[D-Ser]. The D-Ala-D-Lac variation shows high levels of resistance to VCM, especially in VanA type, wheras the D-Ala-D-Ser variation shows low levels of resistance. The modified pepidoglycan can interact with cross-linking enzymes (PBPs), thus cell wall is successfully formed.

[Genes]
* Pse7367_2249: D-Ala-D-Ala dipeptidase [K08641; EC 3.4.13.22]
* Pse7367_0024: D-alanine--D-alanine ligase [K01921; EC 6.3.2.4]
* Pse7367_2564: Alanine racemase [K01775; EC 5.1.1.1]
* Pse7367_1672: UDP-N-acetylmuramoyl-tripeptide--D-alanyl-D-alanine ligase [K01929; EC 6.3.2.10]
* Pse7367_2624: Phospho-N-acetylmuramoyl-pentapeptide-transferase [K01000; EC 2.7.8.13]
* Pse7367_1603: UDP-N-acetylglucosamine--N-acetylmuramyl-(pentapeptide) pyrophosphoryl-undecaprenol N-acetylglucosamine transferase [K02563; EC 2.4.1.227]
* Pse7367_0401: peptidase M15B and M15C DD-carboxypeptidase VanY/endolysin [K07260; EC 3.4.17.14]
